Organism: Porphyromonas somerae. Proteins placed by automatic annotation (unreviewed entries).

Member: UDP-glucose 4-epimerase (EC 5.1.3.2). Genes: HMPREF3185_01617 (A0A134B459)
  UDP-alpha-D-glucose = UDP-alpha-D-galactose [RHEA:22168]

Pathway: galactose metabolism (carbohydrate metabolism) in Porphyromonas somerae.
